Organism: Petunia axillaris
Source: MapMan bin assignment (PLAZA 5.0)

Kinase component ATG1 (3):
Peaxi162Scf00094g00112, Peaxi162Scf00318g00323, Peaxi162Scf00896g00114

Accessory component ATG13 (2):
Peaxi162Scf00815g00227, Peaxi162Scf01650g00034

Multifunctional scaffold component ATG11 (1):
Peaxi162Scf00563g00417

Accessory component ATG101 (2):
Peaxi162Scf00993g00120, Peaxi162Scf00049g01010

MapMan bin: Protein homeostasis > autophagy > initiation complex
Identifier: 19.3.1
Parent bin: Protein homeostasis > autophagy
Child terms with annotated genes: Protein homeostasis > autophagy > initiation complex > kinase component ATG1 (3); Protein homeostasis > autophagy > initiation complex > accessory component ATG13 (2); Protein homeostasis > autophagy > initiation complex > multifunctional scaffold component ATG11 (1); Protein homeostasis > autophagy > initiation complex > accessory component ATG101 (2)
